Pathway: D-Amino acid metabolism - Corynebacterium wankanglinii
KEGG pathway cwk00470
Organism: Corynebacterium wankanglinii (Prokaryotes > Bacteria > Actinomycetota > Corynebacterium)
Genes are placed on KEGG's reference pathway by orthology. The organism may not use every step.
Class: Metabolism > Metabolism of other amino acids

## Reactions
  L-Alanine <=> D-Alanine (R00401, EC 5.1.1.1). Catalysed by alanine racemase: alr (IA203_02625).
  D-Alanine => D-Alanyl-D-alanine. ATP + 2 D-Alanine <=> ADP + Orthophosphate + D-Alanyl-D-alanine (R01150, EC 6.3.2.4). Catalysed by D-alanine-D-alanine ligase: IA203_05895.
  D-Glutamate => UDP-N-acetylmuramoyl-L-alanyl-D-glutamate. ATP + UDP-N-acetylmuramoyl-L-alanine + D-Glutamate <=> ADP + Orthophosphate + UDP-N-acetylmuramoyl-L-alanyl-D-glutamate (R02783, EC 6.3.2.9). Catalysed by UDP-N-acetylmuramoylalanine--D-glutamate ligase: IA203_08215.
  L-Glutamate <=> D-Glutamate (R00260, EC 5.1.1.3). Catalysed by glutamate racemase: IA203_09675.
  D-Phenylalanine => Phenylpyruvate. D-Phenylalanine + H2O + Quinone <=> Phenylpyruvate + Ammonia + Hydroquinone (R01374, EC 1.4.5.1). Catalysed by D-amino-acid dehydrogenase: IA203_07375.
